Pentose and glucuronate interconversions in Paracoccidioides brasiliensis (strain ATCC MYA-826 / Pb01)
Subsystem of Path2Models BMID000000142134, a genome-scale metabolic model of Paracoccidioides brasiliensis (strain ATCC MYA-826 / Pb01). It holds 4 reactions and 5 genes.
The model assigns no subsystems; reactions are grouped by the KEGG pathway of their KEGG reaction, so a group may be only a fragment of its pathway. Arrows are two-way because the pipeline did not curate directions.

- D-xylulose 5-phosphate(2-) <=> D-ribulose 5-phosphate(2-) in the intracellular. D-Ribulose-5-phosphate 3-epimerase (EC 5.1.3.1), encoded by PAAG_01632.
- H(+) + diphosphate(3-) + UDP-D-glucose(2-) <=> H(+) + UTP (3-) + alpha-D-glucose 1-phosphate(2-) in the intracellular. UTP:alpha-D-glucose-1-phosphate uridylyltransferase (EC 2.7.7.9), encoded by PAAG_06817.
- H(+) + NADH(2-) + 3-deoxy-D-glycero-hexo-2,5-diulosonate <=> 2-dehydro-3-deoxy-D-gluconate + NAD(+) in the intracellular. 2-Dehydro-3-deoxy-D-gluconate:NAD+ 5-oxidoreductase (EC 1.1.1.125, 1.1.1.127), encoded by PAAG_02680 or PAAG_05372.
- H2O + NADP(+) + 2,5-dioxopentanoate <=> 2 H(+) + 2-oxoglutarate + NADPH in the intracellular. 2,5-dioxopentanoate:NADP+ 5-oxidoreductase (EC 1.2.1.-, 1.2.1.26, 1.2.1.3), encoded by PAAG_05249.